Homologous recombination - Clavibacter nebraskensis
KEGG pathway cmc03440
Organism: Clavibacter nebraskensis (Prokaryotes > Bacteria > Actinomycetota > Clavibacter)
Genes are placed on KEGG's reference pathway by orthology. The organism may not use every step.
Class: Genetic Information Processing > Replication and repair

Genes:
* pnpA (CMN_02009): polyribonucleotide nucleotidyltransferase [K00962; EC 2.7.7.8]
* ruvC (CMN_01793): Crossover junction endodeoxyribonuclease [K01159; EC 3.1.21.10]
* dnaB (CMN_02931): Cmm ortholog CMM_2959; Cms ortholog CMS_3095 [K02314; EC 5.6.2.3]
* dnaG (CMN_01564): DNA primase [K02316; EC 2.7.7.101]
* polA1 (CMN_01735): DNA polymerase I [K02335; EC 2.7.7.7]
* dnaE2 (CMN_01828): DNA polymerase III, alpha subunit [K02337; EC 2.7.7.7]
* dnaN (CMN_00002): DNA polymerase III, beta subunit [K02338; EC 2.7.7.7]
* holA (CMN_01526): Cmm ortholog CMM_1550; Cms ortholog CMS_1756 [K02340; EC 2.7.7.7]
* CMN_00892: DNA polymerase III subunit delta' [K02341; EC 2.7.7.7]
* dnaQ (CMN_01695): putative DNA polymerase III, epsilon subunit [K02342; EC 2.7.7.7]
* CMN_02199: exonuclease [K02342; EC 2.7.7.7]
* CMN_02813: exonuclease [K02342; EC 2.7.7.7]
* dnaZX (CMN_00862): DNA polymerase III, gamma and tau subunit [K02343; EC 2.7.7.7]
* ssb (CMN_02934): single-strand DNA-binding protein [K03111]
* sbcC (CMN_00639): DNA repair protein SbcC/Rad50 [K03546]
* sbcD (CMN_00640): DNA repair protein SbcD/Mre11 [K03547]
* ruvA (CMN_01792): holliday junction DNA helicase RuvA [K03550]
* ruvB (CMN_01791): Holliday junction ATP-dependent DNA helicase [K03551; EC 5.6.2.4]
* recA (CMN_01987): recombination protein RecA [K03553]
* recX (CMN_01986): regulatory protein [K03565]
* recF (CMN_00004): DNA replication and repair protein RecF [K03629]
* recN (CMN_01945): DNA repair protein RecN (Recombination protein N) [K03631]
* recQ (CMN_00029): ATP-dependent DNA helicase [K03654; EC 5.6.2.4]
* recQ2 (CMN_00443): ATP-dependent DNA helicase [K03654; EC 5.6.2.4]
* recQ3 (CMN_00753): ATP-dependent DNA helicase [K03654; EC 5.6.2.4]
* recG (CMN_01326): ATP-dependent DNA helicase [K03655; EC 5.6.2.4]
* uvrD2 (CMN_01167): ATP-dependent DNA helicase [K03657; EC 5.6.2.4]
* uvrD3 (CMN_01170): ATP-dependent DNA helicase [K03657; EC 5.6.2.4]
* uvrD4 (CMN_02507): ATP-dependent DNA helicase [K03657; EC 5.6.2.4]
* priA (CMN_01756): primosomal protein N' [K04066; EC 5.6.2.4]
* recR (CMN_00863): recombination protein RecR [K06187]
